Tetrahydrofolate biosynthesis in Nitrosomonas cryotolerans ATCC 49181

Class: Cofactor biosynthesis. Proteins placed by automatic annotation (unreviewed entries).

Sub-pathway: 7,8-dihydrofolate from 2-amino-4-hydroxy-6-hydroxymethyl-7,8-dihydropteridine diphosphate and 4-aminobenzoate
Step 2 of 2: tetrahydrofolate synthase (EC 6.3.2.17); dihydrofolate synthase (EC 6.3.2.12). Genes: SAMN02743940_1778 (A0A1N6IFU4)
  (6S)-5,6,7,8-tetrahydrofolyl-(gamma-L-Glu)(n) + L-glutamate + ATP = (6S)-5,6,7,8-tetrahydrofolyl-(gamma-L-Glu)(n+1) + ADP + phosphate + H(+) [RHEA:10580]
  7,8-dihydropteroate + L-glutamate + ATP = 7,8-dihydrofolate + ADP + phosphate + H(+) [RHEA:23584]
  (6R)-5,10-methylenetetrahydrofolyl-(gamma-L-Glu)(n) + L-glutamate + ATP = (6R)-5,10-methylenetetrahydrofolyl-(gamma-L-Glu)(n+1) + ADP + phosphate + H(+) [RHEA:51912]
  10-formyltetrahydrofolyl-(gamma-L-Glu)(n) + L-glutamate + ATP = 10-formyltetrahydrofolyl-(gamma-L-Glu)(n+1) + ADP + phosphate + H(+) [RHEA:51904]

Sub-pathway: 5,6,7,8-tetrahydrofolate from 7,8-dihydrofolate
Step 1 of 1: dihydrofolate reductase (EC 1.5.1.3). Genes: SAMN02743940_2010 (A0A1N6IRH7)
  (6S)-5,6,7,8-tetrahydrofolate + NADP(+) = 7,8-dihydrofolate + NADPH + H(+) [RHEA:15009]

Not placed at a step:
Other members. Genes: SAMN02743940_0076 (A0A1N6F3X3), SAMN02743940_1093 (A0A1N6HAB9)
